Lipid metabolism > lipid degradation > triacylglycerol lipase activities > diacyl-/triacylglycerol lipase activities
Pisum sativum, MapMan bin assignment (PLAZA 5.0)

Identifier: 5.7.1.2
Parent bin: Lipid metabolism > lipid degradation > triacylglycerol lipase activities
Child terms with annotated genes: Lipid metabolism > lipid degradation > triacylglycerol lipase activities > diacyl-/triacylglycerol lipase activities > lipase (Patatin/SDP) (2); Lipid metabolism > lipid degradation > triacylglycerol lipase activities > diacyl-/triacylglycerol lipase activities > lipase (LIP) (12); Lipid metabolism > lipid degradation > triacylglycerol lipase activities > diacyl-/triacylglycerol lipase activities > lipase (OBL) (3); Lipid metabolism > lipid degradation > triacylglycerol lipase activities > diacyl-/triacylglycerol lipase activities > lipase (ATGL) (1)

Lipid metabolism > lipid degradation > triacylglycerol lipase activities > diacyl-/triacylglycerol lipase activities > lipase (Patatin/SDP) (2):
- Psat3g076440
- Psat6g087760

Lipid metabolism > lipid degradation > triacylglycerol lipase activities > diacyl-/triacylglycerol lipase activities > lipase (LIP) (12):
Psat1g154840 Psat0s5593g0080 Psat3g042880 Psat2g026600 Psat5g108320 Psat5g108360 Psat0s1551g0120 Psat0s1551g0160 Psat2g026640 Psat1g086280 Psat6g217800 Psat3g100280

Lipid metabolism > lipid degradation > triacylglycerol lipase activities > diacyl-/triacylglycerol lipase activities > lipase (OBL) (3):
- Psat6g012920
- Psat3g000400
- Psat2g167560

Lipid metabolism > lipid degradation > triacylglycerol lipase activities > diacyl-/triacylglycerol lipase activities > lipase (ATGL) (1):
Psat1g224280
